A KEGG organism pathway
Organism: Actinacidiphila glaucinigra (Prokaryotes > Bacteria > Actinomycetota > Actinacidiphila)
Genes are placed on KEGG's reference pathway by orthology. The organism may not use every step.

Reactions
* Anthraniloyl-CoA => 2-Methylquinolin-4-ol. Anthraniloyl-CoA + 2 Malonyl-CoA <=> 2-Methylquinolin-4-ol + 3 CO2 + 3 CoA (R12049, EC 2.3.1.-). Catalysed by acyl carrier protein: OIE69_26255, OIE69_27055, OIE69_37445, OIE69_42185.
* O-Phospho-L-serine => N-[(2S)-2-Amino-2-carboxyethyl]-L-glutamate. O-Phospho-L-serine + L-Glutamate <=> N-[(2S)-2-Amino-2-carboxyethyl]-L-glutamate + Orthophosphate (R11705, EC 2.5.1.140). Catalysed by N-(2-amino-2-carboxyethyl)-L-glutamate synthase: sbnA (OIE69_37190).

This pathway is Biosynthesis of various antibiotics - Actinacidiphila glaucinigra.
KEGG pathway agla00998
Class: Metabolism > Biosynthesis of other secondary metabolites
